One subsystem of Lachancea_thermotolerans (Yeast-Species-GEMs, models), a genome-scale metabolic model of Lachancea thermotolerans: 8 reactions and 2 genes.

reaction | equation | compartment | EC | gene rule | PMID
phosphatidylinositol 3-kinase (1-16:0, 2-16:1), vacuolar membrane | 1-phosphatidyl-1D-myo-inositol (1-16:0, 2-16:1) + ATP -> H+ + ADP + 1-phosphatidyl-1D-myo-inositol 3-phosphate (1-16:0, 2-16:1) | vacuolar membrane | 2.7.1.137, 2.7.11.1 | VPS15 and VPS34 | -
phosphatidylinositol 3-kinase (1-16:1, 2-16:1), vacuolar membrane | ATP + 1-phosphatidyl-1D-myo-inositol (1-16:1, 2-16:1) -> H+ + ADP + 1-phosphatidyl-1D-myo-inositol 3-phosphate (1-16:1, 2-16:1) | vacuolar membrane | 2.7.1.137, 2.7.11.1 | VPS15 and VPS34 | -
phosphatidylinositol 3-kinase (1-18:0, 2-16:1), vacuolar membrane | ATP + 1-phosphatidyl-1D-myo-inositol (1-18:0, 2-16:1) -> H+ + ADP + 1-phosphatidyl-1D-myo-inositol 3-phosphate (1-18:0, 2-16:1) | vacuolar membrane | 2.7.1.137, 2.7.11.1 | VPS15 and VPS34 | -
phosphatidylinositol 3-kinase (1-18:1, 2-16:1), vacuolar membrane | ATP + 1-phosphatidyl-1D-myo-inositol (1-18:1, 2-16:1) -> H+ + ADP + 1-phosphatidyl-1D-myo-inositol 3-phosphate (1-18:1, 2-16:1) | vacuolar membrane | 2.7.1.137, 2.7.11.1 | VPS15 and VPS34 | -
phosphatidylinositol 3-kinase (1-16:0, 2-18:1), vacuolar membrane | ATP + 1-phosphatidyl-1D-myo-inositol (1-16:0, 2-18:1) -> H+ + ADP + 1-phosphatidyl-1D-myo-inositol 3-phosphate (1-16:0, 2-18:1) | vacuolar membrane | 2.7.1.137, 2.7.11.1 | VPS15 and VPS34 | -
phosphatidylinositol 3-kinase (1-16:1, 2-18:1), vacuolar membrane | ATP + 1-phosphatidyl-1D-myo-inositol (1-16:1, 2-18:1) -> H+ + ADP + 1-phosphatidyl-1D-myo-inositol 3-phosphate (1-16:1, 2-18:1) | vacuolar membrane | 2.7.1.137, 2.7.11.1 | VPS15 and VPS34 | -
phosphatidylinositol 3-kinase (1-18:0, 2-18:1), vacuolar membrane | ATP + 1-phosphatidyl-1D-myo-inositol (1-18:0, 2-18:1) -> H+ + ADP + 1-phosphatidyl-1D-myo-inositol 3-phosphate (1-18:0, 2-18:1) | vacuolar membrane | 2.7.1.137, 2.7.11.1 | VPS15 and VPS34 | -
phosphatidylinositol 3-kinase (1-18:1, 2-18:1), vacuolar membrane | ATP + 1-phosphatidyl-1D-myo-inositol (1-18:1, 2-18:1) -> H+ + ADP + 1-phosphatidyl-1D-myo-inositol 3-phosphate (1-18:1, 2-18:1) | vacuolar membrane | 2.7.1.137, 2.7.11.1 | VPS15 and VPS34 | -

Subsystem: Autophagy - other